Pathway: Phenylalanine, tyrosine and tryptophan biosynthesis - Mycolicibacterium mageritense
KEGG pathway mmat00400
Organism: Mycolicibacterium mageritense (Prokaryotes > Bacteria > Actinomycetota > Mycolicibacterium)
Genes are placed on KEGG's reference pathway by orthology. The organism may not use every step.
Class: Metabolism > Amino acid metabolism

Shikimate pathway, phosphoenolpyruvate + erythrose-4P => chorismate (module M00022, complete in this genome)
(1) Phosphoenolpyruvate + D-Erythrose 4-phosphate => 2-Dehydro-3-deoxy-D-arabino-heptonate 7-phosphate. Reaction R01826. No gene is listed for this step.
(2) 2-Dehydro-3-deoxy-D-arabino-heptonate 7-phosphate => 3-Dehydroquinate. 2-Dehydro-3-deoxy-D-arabino-heptonate 7-phosphate <=> 3-Dehydroquinate + Orthophosphate (R03083, EC 4.2.3.4). Catalysed by 3-dehydroquinate synthase: aroB (MMAGJ_60300).
(3) 3-Dehydroquinate <=> 3-Dehydroshikimate. 3-Dehydroquinate <=> 3-Dehydroshikimate + H2O (R03084, EC 4.2.1.10). Catalysed by 3-dehydroquinate dehydratase II: aroQ (MMAGJ_48410).
(4) 3-Dehydroshikimate <=> Shikimate. Reaction R02413. No gene is listed for this step.
(5) Shikimate => Shikimate 3-phosphate. ATP + Shikimate <=> ADP + Shikimate 3-phosphate (R02412, EC 2.7.1.71). Catalysed by shikimate kinase: aroK_1 (MMAGJ_60290).
(6) Shikimate 3-phosphate <=> 5-O-(1-Carboxyvinyl)-3-phosphoshikimate. Phosphoenolpyruvate + Shikimate 3-phosphate <=> Orthophosphate + 5-O-(1-Carboxyvinyl)-3-phosphoshikimate (R03460, EC 2.5.1.19). Catalysed by 3-phosphoshikimate 1-carboxyvinyltransferase: aroA (MMAGJ_47960).
(7) 5-O-(1-Carboxyvinyl)-3-phosphoshikimate => Chorismate. 5-O-(1-Carboxyvinyl)-3-phosphoshikimate <=> Chorismate + Orthophosphate (R01714, EC 4.2.3.5). Catalysed by chorismate synthase: aroC (MMAGJ_60280).

Tryptophan biosynthesis, chorismate => tryptophan (module M00023, partly present)
(1) Chorismate => Anthranilate. Chorismate + Ammonia <=> Anthranilate + Pyruvate + H2O (R00985, EC 4.1.3.27). Catalysed by anthranilate synthase component I: trpE (MMAGJ_62490). Alternatively: Chorismate + L-Glutamine <=> Anthranilate + Pyruvate + L-Glutamate (R00986, EC 4.1.3.27). Catalysed by anthranilate synthase component I: trpE.
(2) Anthranilate <=> N-(5-Phospho-D-ribosyl)anthranilate. Reaction R01073. No gene is listed for this step.
(3) N-(5-Phospho-D-ribosyl)anthranilate <=> 1-(2-Carboxyphenylamino)-1-deoxy-D-ribulose 5-phosphate (R03509, EC 5.3.1.24). Catalysed by phosphoribosyl isomerase A: priA_2 (MMAGJ_62380).
(4) 1-(2-Carboxyphenylamino)-1-deoxy-D-ribulose 5-phosphate <=> Indoleglycerol phosphate. 1-(2-Carboxyphenylamino)-1-deoxy-D-ribulose 5-phosphate <=> Indoleglycerol phosphate + CO2 + H2O (R03508, EC 4.1.1.48). Catalysed by indole-3-glycerol phosphate synthase: trpC (MMAGJ_62510).
(5) Indoleglycerol phosphate <=> L-Tryptophan. L-Serine + Indoleglycerol phosphate <=> L-Tryptophan + D-Glyceraldehyde 3-phosphate + H2O (R02722, EC 4.2.1.20). Catalysed by tryptophan synthase alpha chain: trpA (MMAGJ_62530); tryptophan synthase beta chain: trpB (MMAGJ_62520); tryptophan synthase beta chain: MMAGJ_63610.

Further reactions
- Prephenate => Phenylpyruvate. Prephenate <=> Phenylpyruvate + H2O + CO2 (R01373, EC 4.2.1.51). Catalysed by prephenate dehydratase: pheA (MMAGJ_28100).
- Phenylpyruvate <=> L-Phenylalanine. L-Phenylalanine + 2-Oxoglutarate <=> Phenylpyruvate + L-Glutamate (R00694, EC 2.6.1.9). Catalysed by histidinol-phosphate aminotransferase: pat (MMAGJ_29750), MMAGJ_43640, hisC (MMAGJ_62350), MMAGJ_69160, MMAGJ_72820.
- Prephenate <=> 3-(4-Hydroxyphenyl)pyruvate. Prephenate + NAD+ <=> 3-(4-Hydroxyphenyl)pyruvate + CO2 + NADH + H+ (R01728, EC 1.3.1.12). Catalysed by prephenate dehydrogenase: MMAGJ_30030.
- 3-(4-Hydroxyphenyl)pyruvate <=> L-Tyrosine. L-Tyrosine + 2-Oxoglutarate <=> 3-(4-Hydroxyphenyl)pyruvate + L-Glutamate (R00734, EC 2.6.1.9). Catalysed by histidinol-phosphate aminotransferase: pat, MMAGJ_43640, hisC, MMAGJ_69160, MMAGJ_72820.
- L-Arogenate => L-Phenylalanine. L-Arogenate <=> L-Phenylalanine + H2O + CO2 (R00691, EC 4.2.1.51). Catalysed by prephenate dehydratase: pheA.
- Shikimate <=> 3-Dehydroshikimate. Shikimate + NAD+ <=> 3-Dehydroshikimate + NADH + H+ (R06847, EC 1.1.1.24). Catalysed by quinate/shikimate dehydrogenase (NAD+): aroE_1 (MMAGJ_48380).
- Indoleglycerol phosphate <=> Indole. Indoleglycerol phosphate <=> Indole + D-Glyceraldehyde 3-phosphate (R02340, EC 4.2.1.20). Catalysed by tryptophan synthase alpha chain: trpA; tryptophan synthase beta chain: trpB; tryptophan synthase beta chain: MMAGJ_63610.
- Indole => L-Tryptophan. L-Serine + Indole <=> L-Tryptophan + H2O (R00674, EC 4.2.1.20). Catalysed by tryptophan synthase alpha chain: trpA; tryptophan synthase beta chain: trpB; tryptophan synthase beta chain: MMAGJ_63610.
- Quinate <=> 3-Dehydroquinate. Quinate + NAD+ <=> 3-Dehydroquinate + NADH + H+ (R01872, EC 1.1.1.24). Catalysed by quinate/shikimate dehydrogenase (NAD+): aroE_1.

Modules complete in this genome
- Shikimate pathway, phosphoenolpyruvate + erythrose-4P => chorismate (M00022)
